One subsystem of AGORA2 Parabacteroides johnsonii CL02T12C29, a genome-scale metabolic model of Parabacteroides johnsonii CL02T12C29, version 2.01: 15 reactions and 15 genes.
Reactions are grouped by the subsystem they have in other AGORA2 strains.

- D-Erythrose 4-phosphate + H2O + NAD+ ⇌ 4-Phospho-D-erythronate + 2 H+ + NADH in the cytoplasm. Erythrose 4-phosphate dehydrogenase (EC 1.2.1.72), encoded by 999419.3.1075.peg. MetaNetX MNXR1822.
- 4-Phospho-D-erythronate + NAD+ ⇌ H+ + NADH + 2-Oxo-3-hydroxy-4-phosphobutanoate in the cytoplasm. Erythronate 4-phosphate (4per) dehydrogenase (EC 1.1.1.290), encoded by 999419.3.1509_3.peg or 999419.3.977_4.peg. MetaNetX MNXR4160.
- L-glutamate + 2-Oxo-3-hydroxy-4-phosphobutanoate ⇌ 2-Oxoglutarate + O-Phospho-4-hydroxy-L-threonine in the cytoplasm. O-Phospho-4-hydroxy-L-threonine:2-oxoglutarate aminotransferase (EC 2.6.1.52), encoded by 999419.3.976.peg. MetaNetX MNXR32039.
- H2O + O-Phospho-4-hydroxy-L-threonine → 4-Hydroxy-L-threonine + phosphate in the cytoplasm. 4-Hydroxy-L-threonine synthase (EC 4.2.3.1), encoded by WP_008155600.1 or HMPREF1077_RS06460. MetaNetX MNXR239.
- 4-Hydroxy-L-threonine + H+ ⇌ 3-Aminopropane-1,2-diol + CO2 in the cytoplasm. 4-Hydroxy-L-threonine decarboxylase, encoded by WP_008157496.1.
- NAD+ + O-Phospho-4-hydroxy-L-threonine ⇌ 2-Amino-3-oxo-4-phosphonooxybutyrate + H+ + NADH in the cytoplasm. NAD-dependent threonine 4-phosphate dehydrogenase (EC 1.1.1.262), encoded by 999419.3.728_6.peg. MetaNetX MNXR85368.
- 2-Amino-3-oxo-4-phosphonooxybutyrate + H+ → 3-Amino-2-oxopropyl phosphate + CO2 in the cytoplasm. 4-hydroxythreonine-4-phosphate dehydrogenase (EC 1.1.1.262), encoded by HMPREF1077_RS03615. MetaNetX MNXR85587.
- 3-Amino-2-oxopropyl phosphate + 1-deoxy-D-xylulose 5-phosphate → 2 H2O + H+ + Pyridoxine 5-phosphate + phosphate in the cytoplasm. pyridoxine 5-phosphate synthase (EC 2.6.99.2), encoded by 999419.3.3806.peg. MetaNetX MNXR8716.
- O2 + Pyridoxine 5-phosphate → Hydrogen peroxide + Pyridoxal 5-phosphate in the cytoplasm. Pyridoxine 5-Phosphate Oxidase (EC 1.4.3.5), encoded by 999419.3.3089.peg. MetaNetX MNXR4138.
- NAD+ + Pyridoxine 5-phosphate → H+ + NADH + Pyridoxal 5-phosphate in the cytoplasm. pyridoxine 5-phosphate oxidase (anaerboic (EC 1.4.3.5), no gene assigned.
- NAD+ + O-Phospho-4-hydroxy-L-threonine ⇌ 3-Amino-2-oxopropyl phosphate + CO2 + NADH in the cytoplasm. 4-(phosphonooxy)threonine:NAD oxidoreductase, encoded by HMPREF1077_RS03615.
- ATP + Pyridoxamine → ADP + H+ + Pyridoxamine 5-phosphate in the cytoplasm. Pyridoxamine Kinase (EC 2.7.1.35), encoded by WP_008155673.1 or HMPREF1077_RS06705. Rhea 25107; KEGG R02493; MetaNetX MNXR103357.
- H2O + O2 + Pyridoxamine 5-phosphate → Hydrogen peroxide + Ammonium + Pyridoxal 5-phosphate in the cytoplasm. Pyridoxamine 5-Phosphate Oxidase (EC 1.4.3.5), encoded by HMPREF1077_RS03385. MetaNetX MNXR84084.
- ATP + Pyridoxal → ADP + H+ + Pyridoxal 5-phosphate in the cytoplasm. Pyridoxal Kinase (EC 2.7.1.35), encoded by 999419.3.1353_11.peg. Rhea 10227; KEGG R00174; MetaNetX MNXR103361.
- ATP + Pyridoxine → ADP + H+ + Pyridoxine 5-phosphate in the cytoplasm. Pyridoxine Kinase (EC 2.7.1.35), encoded by WP_008155673.1 or HMPREF1077_RS06705. Rhea 25111; KEGG R01909; MetaNetX MNXR103362.

Genes: WP_008155600.1, HMPREF1077_RS06460, HMPREF1077_RS03615, 999419.3.1075.peg, WP_008157496.1, 999419.3.976.peg, 999419.3.3089.peg, 999419.3.3806.peg, 999419.3.1509_3.peg, 999419.3.977_4.peg, 999419.3.728_6.peg, HMPREF1077_RS03385, WP_008155673.1, HMPREF1077_RS06705, 999419.3.1353_11.peg

Subsystem: Vitamin B6 metabolism